Secondary metabolism > terpenoids > methylerythritol phosphate (MEP) pathway > 1-deoxy-D-xylulose 5-phosphate synthase (DXS)
Cucumis sativus L., MapMan bin assignment (PLAZA 5.0)

Identifier: 9.1.2.2
Parent bin: Secondary metabolism > terpenoids > methylerythritol phosphate (MEP) pathway

Genes assigned to this bin (4):
CsaV3_1G031250 CsaV3_2G031800 CsaV3_6G005620 CsaV3_3G006930
